# Chlorocyclohexane and chlorobenzene degradation - Acinetobacter seifertii
KEGG pathway asei00361
Organism: Acinetobacter seifertii (Prokaryotes > Bacteria > other Gammaproteobacteria > Acinetobacter)
The steps and any description are KEGG's general ones. This genome's genes are matched to them by orthology.
Class: Metabolism > Xenobiotics biodegradation and metabolism

## Benzene degradation, benzene => catechol (module M00548, complete in this genome)
(1) Benzene => Phenol. Benzene + Oxygen + NADH + H+ <=> Phenol + NAD+ + H2O (R10042, EC 1.14.13.244). Catalysed by phenol/toluene 2-monooxygenase (NADH) P3/A3: I8T81_12970; phenol/toluene 2-monooxygenase (NADH) P1/A1: I8T81_12960; phenol/toluene 2-monooxygenase (NADH) P2/A2: I8T81_12965; phenol/toluene 2-monooxygenase (NADH) P4/A4: I8T81_12975; phenol/toluene 2-monooxygenase (NADH) P5/A5: I8T81_12980; phenol/toluene 2-monooxygenase (NADH) P0/A0: I8T81_12955.
(2) Phenol => Catechol. Phenol + Oxygen + NADH + H+ <=> Catechol + NAD+ + H2O (R10043, EC 1.14.13.244). Catalysed by phenol/toluene 2-monooxygenase (NADH) P3/A3: I8T81_12970; phenol/toluene 2-monooxygenase (NADH) P1/A1: I8T81_12960; phenol/toluene 2-monooxygenase (NADH) P2/A2: I8T81_12965; phenol/toluene 2-monooxygenase (NADH) P4/A4: I8T81_12975; phenol/toluene 2-monooxygenase (NADH) P5/A5: I8T81_12980; phenol/toluene 2-monooxygenase (NADH) P0/A0: I8T81_12955.

## Further reactions
- 2,5-Dichloro-carboxymethylenebut-2-en-4-olide => 2,5-Dichloro-4-oxohex-2-enedioate. 2,5-Dichloro-carboxymethylenebut-2-en-4-olide + H2O <=> 2,5-Dichloro-4-oxohex-2-enedioate (R06835, EC 3.1.1.45). Catalysed by carboxymethylenebutenolidase: I8T81_09960.
- cis-2-Chloro-4-carboxymethylenebut-2-en-1,4-olide => 2-Chloromaleylacetate. cis-2-Chloro-4-carboxymethylenebut-2-en-1,4-olide + H2O <=> 2-Chloromaleylacetate (R05511, EC 3.1.1.45). Catalysed by carboxymethylenebutenolidase: I8T81_09960.
- trans-4-Carboxymethylenebut-2-en-4-olide => 2-Maleylacetate. trans-4-Carboxymethylenebut-2-en-4-olide + H2O <=> 2-Maleylacetate (R06838, EC 3.1.1.45). Catalysed by carboxymethylenebutenolidase: I8T81_09960.
- 2,4-Dichlorophenol => 3,5-Dichlorocatechol. 2,4-Dichlorophenol + Oxygen + NADPH + H+ <=> 3,5-Dichlorocatechol + NADP+ + H2O (R03997, EC 1.14.13.20). Catalysed by 2,4-dichlorophenol 6-monooxygenase: I8T81_13610.
- 4-Chlorophenol => 4-Chlorocatechol. 4-Chlorophenol + Oxygen + NADPH + H+ <=> 4-Chlorocatechol + NADP+ + H2O (R05441, EC 1.14.13.20). Catalysed by 2,4-dichlorophenol 6-monooxygenase: I8T81_13610.
- 4-Chlorocatechol => 3-Chloro-cis,cis-muconate. 4-Chlorocatechol + Oxygen <=> 3-Chloro-cis,cis-muconate (R04258, EC 1.13.11.1). Catalysed by catechol 1,2-dioxygenase: catA (I8T81_08775).
- cis-4-Carboxymethylenebut-2-en-4-olide => 2-Maleylacetate. cis-4-Carboxymethylenebut-2-en-4-olide + H2O <=> 2-Maleylacetate (R03893, EC 3.1.1.45). Catalysed by carboxymethylenebutenolidase: I8T81_09960.
- 3-Chloro-cis,cis-muconate => Protoanemonin. 3-Chloro-cis,cis-muconate <=> Protoanemonin + Hydrochloric acid + CO2 (R05390, EC 5.5.1.1). Catalysed by muconate cycloisomerase: I8T81_08785.
- Protoanemonin => cis-Acetylacrylate. Protoanemonin + H2O <=> cis-Acetylacrylate (R05510, EC 3.1.1.45). Catalysed by carboxymethylenebutenolidase: I8T81_09960.
- Tetrachlorocatechol => Tetrachloro-cis,cis-muconate. Tetrachlorocatechol + Oxygen <=> Tetrachloro-cis,cis-muconate (R09134, EC 1.13.11.1). Catalysed by catechol 1,2-dioxygenase: catA.
- 2,3,5-Trichlorodienelactone => 2,3,5-Trichloromaleylacetate. 2,3,5-Trichlorodienelactone + H2O <=> 2,3,5-Trichloromaleylacetate (R09136, EC 3.1.1.45). Catalysed by carboxymethylenebutenolidase: I8T81_09960.

## Modules complete in this genome
- Benzene degradation, benzene => catechol (M00548)
